Gut microbiome atlas model msp_1386: Amino sugar and nucleotide sugar metabolism
Organism: unclassified Ruminococcaceae (metagenomic species pangenome msp_1386)
8 reactions.
The model file names no subsystems; reactions are grouped by the subsystem or pathway that their identifiers have in BiGG, VMH, KEGG or MetaCyc, so a group may be only a fragment of its pathway.

- H2O + Chitobiose → 2 N-Acetyl-D-glucosamine in the cytosol. Hexosaminidase (EC 3.2.1.52), no gene assigned.
- D-Glucosamine1-phosphate ⇌ D-Glucosamine phosphate in the cytosol. D-Glucosamine 1-phosphate 1,6-phosphomutase (EC 5.4.2.10, 5.4.2.2), no gene assigned.
- 2-Oxoglutarate + UDP-2-acetamido-4-amino-2,4,6-trideoxyglucose → L-Glutamate + UDP-2-acetamido-4-dehydro-2,6-dideoxyglucose in the cytosol. UDP-2-acetamido-4-amino-2,4,6-trideoxyglucose:2-oxoglutarate (EC 2.6.1.34), no gene assigned.
- Acetyl-CoA + D-Glucosamine1-phosphate → CoA + H+ + N-Acetyl-D-glucosamine1-phosphate in the cytosol. Acetyl-CoA:D-glucosamine-1-phosphate N-acetyltransferase (EC 2.3.1.157, 2.3.1.4), no gene assigned.
- UTP + N-Acetyl-D-glucosamine1-phosphate ⇌ PPi + UDP-N-acetylglucosamine in the cytosol. UTP:N-acetyl-alpha-D-glucosamine-1-phosphate uridylyltransferase (EC 2.7.7.23), no gene assigned.
- UDP-N-acetylglucosamine + Phosphoenolpyruvate ⇌ Phosphate + H+ + UDP-N-acetylglucosamine enolpyruvate in the cytosol. Phosphoenolpyruvate:UDP-N-acetyl-D-glucosamine (EC 2.5.1.7), no gene assigned.
- NADH + H+ + UDP-N-acetylglucosamine enolpyruvate → NAD + UDP-MurNAc in the cytosol. UDP-N-acetylmuramate:NADP+ oxidoreductase (EC 1.1.1.158), no gene assigned.
- NADPH + H+ + UDP-N-acetylglucosamine enolpyruvate → NADP + UDP-MurNAc in the cytosol. UDP-N-acetylmuramate:NADP+ oxidoreductase (EC 1.1.1.158), no gene assigned.